Polypeptide chain elongation in Desulfuribacillus stibiiarsenatis

Class: Protein biosynthesis. Proteins placed by automatic annotation (unreviewed entries).

Other members. Genes: efp (BHU72_02265, A0A1E5L656)
